Citrate cycle (TCA cycle) - Acinetobacter nosocomialis
KEGG pathway ano00020
Organism: Acinetobacter nosocomialis (Prokaryotes > Bacteria > other Gammaproteobacteria > Acinetobacter)
Derived from the reference map by orthology, which does not show that the pathway is active here.
Class: Metabolism > Carbohydrate metabolism

Citrate cycle (TCA cycle, Krebs cycle) (module M00009, complete in this genome):
1. Acetyl-CoA + Oxaloacetate <=> Citrate. Citrate + CoA <=> Acetyl-CoA + H2O + Oxaloacetate (R00351, EC 2.3.3.1, 2.3.3.5). Catalysed by citrate synthase: gltA (RR32_03940); 2-methylcitrate synthase: RR32_17655.
2. Citrate <=> Isocitrate. Citrate <=> cis-Aconitate + H2O (R01325, EC 4.2.1.3). Catalysed by aconitate hydratase 2 / 2-methylisocitrate dehydratase: RR32_07205; aconitate hydratase A / 2-methylisocitrate dehydratase: RR32_15380. Then: Isocitrate <=> cis-Aconitate + H2O (R01900, EC 4.2.1.3). Catalysed by aconitate hydratase 2 / 2-methylisocitrate dehydratase: RR32_07205; aconitate hydratase A / 2-methylisocitrate dehydratase: RR32_15380. Alternatively: Citrate <=> Isocitrate (R01324, EC 4.2.1.3). Catalysed by aconitate hydratase 2 / 2-methylisocitrate dehydratase: RR32_07205; aconitate hydratase A / 2-methylisocitrate dehydratase: RR32_15380.
3. Isocitrate => 2-Oxoglutarate. Isocitrate + NADP+ <=> Oxalosuccinate + NADPH + H+ (R01899, EC 1.1.1.42). Catalysed by isocitrate dehydrogenase: RR32_05230, RR32_05240. Then: Oxalosuccinate <=> 2-Oxoglutarate + CO2 (R00268, EC 1.1.1.42). Catalysed by isocitrate dehydrogenase: RR32_05230, RR32_05240. Alternatively: Isocitrate + NADP+ <=> 2-Oxoglutarate + CO2 + NADPH + H+ (R00267, EC 1.1.1.42). Catalysed by isocitrate dehydrogenase: RR32_05230, RR32_05240.
4. 2-Oxoglutarate + Enzyme N6-(lipoyl)lysine => [Dihydrolipoyllysine-residue succinyltransferase] S-succinyldihydrolipoyllysine. 2-Oxoglutarate + Thiamin diphosphate <=> 3-Carboxy-1-hydroxypropyl-ThPP + CO2 (R00621, EC 1.2.4.2). Catalysed by 2-oxoglutarate dehydrogenase E1 component: RR32_03965. Then: 3-Carboxy-1-hydroxypropyl-ThPP + Enzyme N6-(lipoyl)lysine <=> [Dihydrolipoyllysine-residue succinyltransferase] S-succinyldihydrolipoyllysine + Thiamin diphosphate (R03316, EC 1.2.4.2). Catalysed by 2-oxoglutarate dehydrogenase E1 component: RR32_03965. Alternatively: 2-Oxoglutarate + Enzyme N6-(lipoyl)lysine <=> [Dihydrolipoyllysine-residue succinyltransferase] S-succinyldihydrolipoyllysine + CO2 (R01700, EC 1.2.4.2). Catalysed by 2-oxoglutarate dehydrogenase E1 component: RR32_03965.
5. [Dihydrolipoyllysine-residue succinyltransferase] S-succinyldihydrolipoyllysine <=> Succinyl-CoA + Enzyme N6-(dihydrolipoyl)lysine. Succinyl-CoA + Enzyme N6-(dihydrolipoyl)lysine <=> CoA + [Dihydrolipoyllysine-residue succinyltransferase] S-succinyldihydrolipoyllysine (R02570, EC 2.3.1.61). Catalysed by 2-oxoglutarate dehydrogenase E2 component (dihydrolipoamide succinyltransferase): RR32_03970.
6. Enzyme N6-(dihydrolipoyl)lysine <=> Enzyme N6-(lipoyl)lysine. Enzyme N6-(dihydrolipoyl)lysine + NAD+ <=> Enzyme N6-(lipoyl)lysine + NADH + H+ (R07618, EC 1.8.1.4). Catalysed by dihydrolipoyl dehydrogenase: RR32_02730, RR32_03975, RR32_09490.
7. Succinyl-CoA <=> Succinate. ATP + Succinate + CoA <=> ADP + Orthophosphate + Succinyl-CoA (R00405, EC 6.2.1.5). Catalysed by succinyl-CoA synthetase alpha subunit: RR32_03985; succinyl-CoA synthetase beta subunit: sucC (RR32_03980). Alternatively: Succinyl-CoA + Acetate <=> Acetyl-CoA + Succinate (R10343, EC 2.8.3.18). Catalysed by succinyl-CoA:acetate CoA-transferase: RR32_01375.
8. Succinate <=> Fumarate. Quinone + Succinate <=> Hydroquinone + Fumarate (R02164, EC 1.3.5.1). Catalysed by succinate dehydrogenase flavoprotein subunit: RR32_03955; succinate dehydrogenase iron-sulfur subunit: sdhB (RR32_03960); succinate dehydrogenase cytochrome b subunit: RR32_03945; succinate dehydrogenase membrane anchor subunit: RR32_03950.
9. Fumarate <=> (S)-Malate. (S)-Malate <=> Fumarate + H2O (R01082, EC 4.2.1.2). Catalysed by fumarate hydratase, class I: RR32_15635; fumarate hydratase, class II: RR32_07875.
10. (S)-Malate => Oxaloacetate. (S)-Malate + NAD+ <=> Oxaloacetate + NADH + H+ (R00342, EC 1.1.1.37). Catalysed by malate dehydrogenase: RR32_02485. Alternatively: (S)-Malate + Quinone <=> Oxaloacetate + Hydroquinone (R00361, EC 1.1.5.4). Catalysed by malate dehydrogenase (quinone): RR32_13515.

Pyruvate oxidation, pyruvate => acetyl-CoA (module M00307, complete in this genome):
1. Pyruvate + Thiamin diphosphate => 2-(alpha-Hydroxyethyl)thiamine diphosphate. Pyruvate + Thiamin diphosphate <=> 2-(alpha-Hydroxyethyl)thiamine diphosphate + CO2 (R00014, EC 1.2.4.1). Catalysed by pyruvate dehydrogenase E1 component: aceE (RR32_00785).
2. 2-(alpha-Hydroxyethyl)thiamine diphosphate + Enzyme N6-(lipoyl)lysine <=> [Dihydrolipoyllysine-residue acetyltransferase] S-acetyldihydrolipoyllysine + Thiamin diphosphate (R03270, EC 1.2.4.1). Catalysed by pyruvate dehydrogenase E1 component: aceE.
3. [Dihydrolipoyllysine-residue acetyltransferase] S-acetyldihydrolipoyllysine <=> Acetyl-CoA + Enzyme N6-(dihydrolipoyl)lysine. Acetyl-CoA + Enzyme N6-(dihydrolipoyl)lysine <=> CoA + [Dihydrolipoyllysine-residue acetyltransferase] S-acetyldihydrolipoyllysine (R02569, EC 2.3.1.12). Catalysed by pyruvate dehydrogenase E2 component (dihydrolipoyllysine-residue acetyltransferase): RR32_00790, RR32_09495.
Alternative to steps 1-3: Pyruvate => Acetyl-CoA. Pyruvate + CoA + NAD+ <=> Acetyl-CoA + CO2 + NADH + H+ (R00209, EC 1.2.1.104). Catalysed by pyruvate dehydrogenase E1 component: aceE; dihydrolipoyl dehydrogenase: RR32_02730, RR32_03975, RR32_09490; pyruvate dehydrogenase E2 component (dihydrolipoyllysine-residue acetyltransferase): RR32_00790, RR32_09495.
4. Enzyme N6-(dihydrolipoyl)lysine <=> Enzyme N6-(lipoyl)lysine. Reaction R07618 (RR32_02730, RR32_03975, RR32_09490), as in step 6 of module M00009.

Further reactions:
Oxaloacetate => Phosphoenolpyruvate. GTP + Oxaloacetate <=> GDP + Phosphoenolpyruvate + CO2 (R00431, EC 4.1.1.32). Catalysed by phosphoenolpyruvate carboxykinase (GTP): RR32_04170.
Oxaloacetate => Phosphoenolpyruvate. ITP + Oxaloacetate <=> IDP + Phosphoenolpyruvate + CO2 (R00726, EC 4.1.1.32). Catalysed by phosphoenolpyruvate carboxykinase (GTP): RR32_04170.

Modules complete in this genome:
Citrate cycle, first carbon oxidation, oxaloacetate => 2-oxoglutarate (M00010)
Citrate cycle, second carbon oxidation, 2-oxoglutarate => oxaloacetate (M00011)
Gluconeogenesis, oxaloacetate => fructose-6P (M00003)
Citrate cycle (TCA cycle, Krebs cycle) (M00009)
Pyruvate oxidation, pyruvate => acetyl-CoA (M00307)
Methylcitrate cycle (M00982)
